NADH dehydrogenase in Anatilimnocola aggregata ETA A8

Genome GCF_007747655.1 (Planctomycetota); 14 of 15 orthologous groups present.

- NuoB, NADH:ubiquinone oxidoreductase 20 kD subunit (chain B) or related Fe-S oxidoreductase (COG0377; EC 7.1.1.2): ETAA8_RS10560 (WP_145087986.1, 196 aa)
- NuoD, NADH:ubiquinone oxidoreductase 49 kD subunit (chain D) (COG0649; EC 7.1.1.2): ETAA8_RS10550 (WP_145087984.1, 404 aa), ETAA8_RS22205 (WP_145093478.1, 401 aa)
- NuoK, NADH:ubiquinone oxidoreductase subunit 11 or 4L (chain K) (COG0713; EC 7.1.1.2): ETAA8_RS10515 (WP_145087977.1, 153 aa), ETAA8_RS17195 (WP_145090843.1, 111 aa)
- NuoA, NADH:ubiquinone oxidoreductase subunit 3 (chain A) (COG0838; EC 7.1.1.2): ETAA8_RS10565 (WP_145087987.1, 136 aa), ETAA8_RS22195 (WP_145093472.1, 223 aa)
- NuoJ, NADH:ubiquinone oxidoreductase subunit 6 (chain J) (COG0839; EC 7.1.1.2): ETAA8_RS10520 (WP_145087978.1, 286 aa), ETAA8_RS17200 (WP_145090846.1, 360 aa)
- NuoC, NADH:ubiquinone oxidoreductase 27 kD subunit (chain C) (COG0852; EC 7.1.1.2): ETAA8_RS10555 (WP_145087985.1, 166 aa), ETAA8_RS22200 (WP_145093475.1, 176 aa)
- NuoH, NADH:ubiquinone oxidoreductase subunit 1 (chain H) (COG1005; EC 7.1.1.2): ETAA8_RS10530 (WP_145087980.1, 413 aa), ETAA8_RS17205 (WP_145090850.1, 483 aa)
- NuoN, NADH:ubiquinone oxidoreductase subunit 2 (chain N) (COG1007; EC 7.1.1.2): ETAA8_RS10500 (WP_202921739.1, 537 aa), ETAA8_RS17180 (WP_145090833.1, 633 aa)
- NuoM, NADH:ubiquinone oxidoreductase subunit 4 (chain M) (COG1008; EC 7.1.1.2): ETAA8_RS01655 (WP_145083952.1, 500 aa), ETAA8_RS10505 (WP_145087976.1, 549 aa), ETAA8_RS17185 (WP_145090836.1, 712 aa)
- NuoL, Membrane H+-translocase/NADH:ubiquinone oxidoreductase subunit 5 (chain L)/Multisubunit Na+/H+ antiporter, MnhA subunit (COG1009; EC 7.1.1.2): ETAA8_RS01650 (WP_145083949.1, 479 aa), ETAA8_RS10510 (WP_202921740.1, 830 aa), ETAA8_RS35600 (WP_145090839.1, 959 aa)
- NuoG, NADH dehydrogenase/NADH:ubiquinone oxidoreductase 75 kD subunit (chain G) (COG1034; EC 7.1.1.2): ETAA8_RS10535 (WP_145087981.1, 556 aa)
- NuoI, Formate hydrogenlyase subunit 6/NADH:ubiquinone oxidoreductase 23 kD subunit (chain I) (COG1143; EC 7.1.1.2): ETAA8_RS10525 (WP_145087979.1, 182 aa), ETAA8_RS22185 (WP_145093465.1, 175 aa), ETAA8_RS32355 (WP_145098971.1, 130 aa)
- NuoF, NADH:ubiquinone oxidoreductase, NADH-binding 51 kD subunit (chain F) (COG1894; EC 7.1.1.2): ETAA8_RS10540 (WP_238397727.1, 454 aa), ETAA8_RS17595 (WP_145091055.1, 643 aa)
- NuoE, NADH:ubiquinone oxidoreductase 24 kD subunit (chain E) (COG1905; EC 7.1.1.2): ETAA8_RS10545 (WP_145087983.1, 159 aa), ETAA8_RS17595 (WP_145091055.1, 643 aa)
Not found in this genome: NDUFA12 (COG3761)
